Tricarboxylic acid cycle in Fulmarus glacialis

Class: Carbohydrate metabolism. Proteins placed by automatic annotation (unreviewed entries).

Sub-pathway: (S)-malate from fumarate
Step 1 of 1: fumarate hydratase (EC 4.2.1.2). Genes: N327_00663 (A0A093IH82)
  (S)-malate = fumarate + H2O [RHEA:12460]

Sub-pathway: isocitrate from oxaloacetate
Step 2 of 2: aconitate hydratase (EC 4.2.1.3). Genes: N327_08991 (A0A093J1E2)
  citrate = D-threo-isocitrate [RHEA:10336]

Sub-pathway: succinate from succinyl-CoA (ligase route)
Step 1 of 1: succinate--CoA ligase (ADP-forming) (EC 6.2.1.5). Genes: N327_00868 (A0A093J1J9)
  succinate + ATP + CoA = succinyl-CoA + ADP + phosphate [RHEA:17661]
Step 1 of 1: succinate--CoA ligase (GDP-forming) (EC 6.2.1.4). Genes: N327_00794 (A0A093J9X7)
  GTP + succinate + CoA = succinyl-CoA + GDP + phosphate [RHEA:22120]
